Methylamine degradation in Erythrobacter litoralis HTCC2594

Class: One-carbon metabolism. Proteins placed by automatic annotation (unreviewed entries).

Other members. Genes: ELI_05805 (Q2NAN8)
